Pathway: Pantothenate and CoA biosynthesis - Pectinophora gossypiella (pink bollworm)
KEGG pathway pgw00770
Organism: Pectinophora gossypiella (pink bollworm) (Eukaryotes > Animals > Insects > Lepidoptera)
Derived from the reference map by orthology, which does not show that the pathway is active here.
Class: Metabolism > Metabolism of cofactors and vitamins

Coenzyme A biosynthesis, pantothenate => CoA (module M00120, complete in this genome):
Step 1: Pantothenate => D-4'-Phosphopantothenate. ATP + Pantothenate <=> ADP + D-4'-Phosphopantothenate (R03018, EC 2.7.1.33). Catalysed by type II pantothenate kinase: fbl (126378901), 126382266.
Step 2: D-4'-Phosphopantothenate => (R)-4'-Phosphopantothenoyl-L-cysteine. ATP + D-4'-Phosphopantothenate + L-Cysteine <=> AMP + Diphosphate + (R)-4'-Phosphopantothenoyl-L-cysteine (R04230, EC 6.3.2.51). Catalysed by phosphopantothenate---cysteine ligase (ATP): Ppcs (126369987).
Step 3: (R)-4'-Phosphopantothenoyl-L-cysteine => Pantetheine 4'-phosphate. (R)-4'-Phosphopantothenoyl-L-cysteine <=> Pantetheine 4'-phosphate + CO2 (R03269, EC 4.1.1.36). Catalysed by phosphopantothenoylcysteine decarboxylase: Ppcdc (126372188).
Step 4: Pantetheine 4'-phosphate <=> Dephospho-CoA. ATP + Pantetheine 4'-phosphate <=> Diphosphate + Dephospho-CoA (R03035, EC 2.7.7.3). Catalysed by phosphopantetheine adenylyltransferase / dephospho-CoA kinase: Ppat-Dpck (126371835).
Step 5: Dephospho-CoA => CoA. ATP + Dephospho-CoA <=> ADP + CoA (R00130, EC 2.7.1.24). Catalysed by phosphopantetheine adenylyltransferase / dephospho-CoA kinase: Ppat-Dpck.

Pyrimidine degradation, uracil => beta-alanine, thymine => 3-aminoisobutanoate (module M00046, complete in this genome):
Step 1: Uracil <=> 5,6-Dihydrouracil. 5,6-Dihydrouracil + NADP+ <=> Uracil + NADPH + H+ (R00978, EC 1.3.1.2). Catalysed by dihydropyrimidine dehydrogenase (NADP+): su(r) (126368775).
Step 2: 5,6-Dihydrouracil => 3-Ureidopropionate. 5,6-Dihydrouracil + H2O <=> 3-Ureidopropionate (R02269, EC 3.5.2.2). Catalysed by dihydropyrimidinase: CRMP (126377860).
Step 3: 3-Ureidopropionate => beta-Alanine. 3-Ureidopropionate + H2O <=> beta-Alanine + CO2 + Ammonia (R00905, EC 3.5.1.6). Catalysed by beta-ureidopropionase: 126370577, 126370583, 126370699.
Step 4: New starting compound: Thymine => (R)-5,6-Dihydrothymine. (R)-5,6-Dihydrothymine + NADP+ <=> Thymine + NADPH + H+ (R01415, EC 1.3.1.2). Catalysed by dihydropyrimidine dehydrogenase (NADP+): su(r).
Step 5: (R)-5,6-Dihydrothymine => (R)-3-Ureidoisobutyrate. (R)-5,6-Dihydrothymine + H2O <=> (R)-3-Ureidoisobutyrate (R03055, EC 3.5.2.2). Catalysed by dihydropyrimidinase: CRMP.
Step 6: (R)-3-Ureidoisobutyrate => (R)-3-Amino-2-methylpropanoate. (R)-3-Ureidoisobutyrate + H2O <=> (R)-3-Amino-2-methylpropanoate + CO2 + Ammonia (R04666, EC 3.5.1.6). Catalysed by beta-ureidopropionase: 126370577, 126370583, 126370699.

Further reactions:
* L-Valine <=> 3-Methyl-2-oxobutanoic acid. L-Valine + 2-Oxoglutarate <=> 3-Methyl-2-oxobutanoic acid + L-Glutamate (R01214, EC 2.6.1.42). Catalysed by branched-chain amino acid aminotransferase: Bcat (126366283).
* L-Aspartate => beta-Alanine. L-Aspartate <=> beta-Alanine + CO2 (R00489, EC 4.1.1.11). Catalysed by sulfinoalanine decarboxylase / aspartate 1-decarboxylase: black (126372866), 126379873.
* 3-Aminopropanal => beta-Alanine. 3-Aminopropanal + NAD+ + H2O <=> beta-Alanine + NADH + H+ (R00904, EC 1.2.1.3). Catalysed by aldehyde dehydrogenase (NAD+): 126368427, 126368428, Aldh (126370553).
* Pantetheine => Pantetheine 4'-phosphate. ATP + Pantetheine <=> ADP + Pantetheine 4'-phosphate (R02971, EC 2.7.1.33). Catalysed by type II pantothenate kinase: fbl, 126382266.
* N-((R)-Pantothenoyl)-L-cysteine => (R)-4'-Phosphopantothenoyl-L-cysteine. ATP + N-((R)-Pantothenoyl)-L-cysteine <=> ADP + (R)-4'-Phosphopantothenoyl-L-cysteine (R04391, EC 2.7.1.33). Catalysed by type II pantothenate kinase: fbl, 126382266.

Modules complete in this genome:
* Pyrimidine degradation, uracil => beta-alanine, thymine => 3-aminoisobutanoate (M00046)
* Coenzyme A biosynthesis, pantothenate => CoA (M00120)
